MapMan bin: RNA processing > organelle machinery > RNA modification > C-to-U RNA editing > PPR-type RNA editing factor activities > RNA editing factor (MEF1)
Species: Elaeis guineensis
Database: MapMan bin assignment (PLAZA 5.0)
Identifier: 16.11.3.3.4.3
Parent bin: RNA processing > organelle machinery > RNA modification > C-to-U RNA editing > PPR-type RNA editing factor activities

Genes assigned to this bin (1):
- p5.00_sc00300_p0002
